# Glyma.02G109800 targets

Organism: Glycine max
Source: PlantRegMap
Method: promoter scan with the factor's binding motif, no further support

Genes with the motif in their promoter (609):
Glyma.01G023100, Glyma.01G033200, Glyma.01G042400, Glyma.01G044200, Glyma.01G050400, Glyma.01G071300, Glyma.01G080300, Glyma.01G095200, Glyma.01G108200, Glyma.01G108300, Glyma.01G110600, Glyma.01G111900, Glyma.01G121600, Glyma.01G122600, Glyma.01G130800, Glyma.01G146100, Glyma.01G161200, Glyma.01G162100, Glyma.01G162600, Glyma.01G174300, Glyma.01G180100, Glyma.01G188300, Glyma.01G193800, Glyma.01G196700, Glyma.01G212500,
Glyma.01G224800, Glyma.01G226600, Glyma.01G232100, Glyma.01G238100, Glyma.01G245000, Glyma.02G008100, Glyma.02G009400, Glyma.02G019400, Glyma.02G047400, Glyma.02G057100, Glyma.02G069000, Glyma.02G093200, Glyma.02G094200, Glyma.02G112500, Glyma.02G127900, Glyma.02G134400, Glyma.02G141500, Glyma.02G159600, Glyma.02G168700, Glyma.02G172600, Glyma.02G177000, Glyma.02G187300, Glyma.02G212900, Glyma.02G214100, Glyma.02G236000,
Glyma.02G240300, Glyma.02G244800, Glyma.02G261000, Glyma.02G273500, Glyma.02G274600, Glyma.02G296200, Glyma.03G002800, Glyma.03G013500, Glyma.03G016400, Glyma.03G066800, Glyma.03G078300, Glyma.03G080400, Glyma.03G092800, Glyma.03G095300, Glyma.03G110200, Glyma.03G128300, Glyma.03G132400, Glyma.03G171500, Glyma.03G172500, Glyma.03G172600, Glyma.03G185700, Glyma.03G186000, Glyma.03G186400, Glyma.03G189700, Glyma.03G192900,
Glyma.03G193300, Glyma.03G193700, Glyma.03G200400, Glyma.03G212800, Glyma.03G218400, Glyma.03G229700, Glyma.03G233600, Glyma.03G236500, Glyma.03G238900, Glyma.03G241200, Glyma.03G248100, Glyma.04G008800, Glyma.04G018700, Glyma.04G029000, Glyma.04G049900, Glyma.04G061900, Glyma.04G064100, Glyma.04G072200, Glyma.04G076100, Glyma.04G080400, Glyma.04G088300, Glyma.04G096800, Glyma.04G099000, Glyma.04G103800, Glyma.04G104100,
Glyma.04G135700, Glyma.04G148300, Glyma.04G183300, Glyma.04G184000, Glyma.04G216800, Glyma.04G218700, Glyma.04G219600, Glyma.04G219700, Glyma.04G245100, Glyma.04G248600, Glyma.04G256500, Glyma.05G000400, Glyma.05G004500, Glyma.05G020400, Glyma.05G021800, Glyma.05G027300, Glyma.05G029200, Glyma.05G040700, Glyma.05G042300, Glyma.05G043600, Glyma.05G051200, Glyma.05G052200, Glyma.05G067200, Glyma.05G068200, Glyma.05G078100,
Glyma.05G083800, Glyma.05G094400, Glyma.05G096300, Glyma.05G128000, Glyma.05G145900, Glyma.05G146600, Glyma.05G172900, Glyma.05G175200, Glyma.05G181000, Glyma.05G190400, Glyma.05G191500, Glyma.05G207600, Glyma.05G229400, Glyma.05G237800, Glyma.05G244900, Glyma.06G015200, Glyma.06G022800, Glyma.06G023200, Glyma.06G033800, Glyma.06G035200, Glyma.06G039600, Glyma.06G053300, Glyma.06G054200, Glyma.06G066900, Glyma.06G085800,
Glyma.06G100000, Glyma.06G102300, Glyma.06G111800, Glyma.06G117700, Glyma.06G120000, Glyma.06G120500, Glyma.06G136900, Glyma.06G155900, Glyma.06G159500, Glyma.06G181000, Glyma.06G181900, Glyma.06G193700, Glyma.06G206900, Glyma.06G211600, Glyma.06G220600, Glyma.06G230700, Glyma.06G232100, Glyma.06G233300, Glyma.06G254100, Glyma.06G258600, Glyma.06G263700, Glyma.06G285700, Glyma.06G297000, Glyma.06G309800, Glyma.06G314900,
Glyma.06G315600, Glyma.06G316000, Glyma.06G317000, Glyma.07G028700, Glyma.07G033400, Glyma.07G037600, Glyma.07G048500, Glyma.07G064200, Glyma.07G073200, Glyma.07G086800, Glyma.07G094700, Glyma.07G095200, Glyma.07G096000, Glyma.07G098500, Glyma.07G126900, Glyma.07G133500, Glyma.07G139600, Glyma.07G144700, Glyma.07G151700, Glyma.07G151800, Glyma.07G166700, Glyma.07G176300, Glyma.07G191200, Glyma.07G222900, Glyma.07G226200,
Glyma.07G234800, Glyma.07G240600, Glyma.07G244800, Glyma.07G246100, Glyma.07G259200, Glyma.08G005200, Glyma.08G011300, Glyma.08G011800, Glyma.08G018300, Glyma.08G021100, Glyma.08G034500, Glyma.08G046900, Glyma.08G066300, Glyma.08G068400, Glyma.08G075000, Glyma.08G084800, Glyma.08G087200, Glyma.08G102700, Glyma.08G103200, Glyma.08G104600, Glyma.08G108500, Glyma.08G109100, Glyma.08G111700, Glyma.08G113100, Glyma.08G118000,
Glyma.08G134900, Glyma.08G144100, Glyma.08G145000, Glyma.08G147700, Glyma.08G152500, Glyma.08G165600, Glyma.08G177200, Glyma.08G180100, Glyma.08G193800, Glyma.08G195600, Glyma.08G215400, Glyma.08G230100, Glyma.08G230900, Glyma.08G235400, Glyma.08G243700, Glyma.08G258800, Glyma.08G264100, Glyma.08G294100, Glyma.08G298600, Glyma.08G302200, Glyma.08G306800, Glyma.08G312000, Glyma.08G324700, Glyma.08G332700, Glyma.08G341100,
Glyma.08G351800, Glyma.08G354800, Glyma.08G363000, Glyma.09G008900, Glyma.09G013900, Glyma.09G018500, Glyma.09G018900, Glyma.09G034000, Glyma.09G039900, Glyma.09G045600, Glyma.09G052300, Glyma.09G059600, Glyma.09G074900, Glyma.09G094200, Glyma.09G112100, Glyma.09G121000, Glyma.09G123800, Glyma.09G123900, Glyma.09G146100, Glyma.09G151900, Glyma.09G155300, Glyma.09G161200, Glyma.09G165000, Glyma.09G187100, Glyma.09G194600,
Glyma.09G203900, Glyma.09G213400, Glyma.09G220800, Glyma.09G231500, Glyma.09G241700, Glyma.09G251200, Glyma.09G251900, Glyma.09G253100, Glyma.09G276800, Glyma.10G004000, Glyma.10G007600, Glyma.10G020400, Glyma.10G027600, Glyma.10G032300, Glyma.10G032500, Glyma.10G035700, Glyma.10G037900, Glyma.10G043900, Glyma.10G044800, Glyma.10G045300, Glyma.10G057700, Glyma.10G065000, Glyma.10G069800, Glyma.10G076500, Glyma.10G085900,
Glyma.10G089100, Glyma.10G113200, Glyma.10G122800, Glyma.10G128400, Glyma.10G130600, Glyma.10G136900, Glyma.10G153800, Glyma.10G154200, Glyma.10G163700, Glyma.10G165700, Glyma.10G168600, Glyma.10G170200, Glyma.10G177200, Glyma.10G178500, Glyma.10G192000, Glyma.10G196900, Glyma.10G203200, Glyma.10G207700, Glyma.10G209200, Glyma.10G216900, Glyma.10G233200, Glyma.10G235400, Glyma.10G244900, Glyma.10G253600, Glyma.10G254900,
Glyma.10G256400, Glyma.10G270700, Glyma.11G011600, Glyma.11G031100, Glyma.11G078900, Glyma.11G082600, Glyma.11G085200, Glyma.11G086400, Glyma.11G095000, Glyma.11G097900, Glyma.11G122400, Glyma.11G124900, Glyma.11G127100, Glyma.11G135200, Glyma.11G139100, Glyma.11G194700, Glyma.11G197400, Glyma.11G214500, Glyma.11G214800, Glyma.11G216200, Glyma.12G005100, Glyma.12G021300, Glyma.12G046400, Glyma.12G047300, Glyma.12G110200,
Glyma.12G120900, Glyma.12G153200, Glyma.12G173100, Glyma.12G176200, Glyma.12G180900, Glyma.12G185400, Glyma.12G195600, Glyma.12G216400, Glyma.12G222400, Glyma.12G234800, Glyma.12G238100, Glyma.13G008000, Glyma.13G024600, Glyma.13G024700, Glyma.13G046300, Glyma.13G054000, Glyma.13G056100, Glyma.13G081200, Glyma.13G088900, Glyma.13G091000, Glyma.13G097800, Glyma.13G102100, Glyma.13G107900, Glyma.13G112900, Glyma.13G113100,
Glyma.13G118700, Glyma.13G132500, Glyma.13G133000, Glyma.13G133500, Glyma.13G149900, Glyma.13G161900, Glyma.13G169200, Glyma.13G188800, Glyma.13G189400, Glyma.13G196800, Glyma.13G202500, Glyma.13G208500, Glyma.13G213800, Glyma.13G219000, Glyma.13G222800, Glyma.13G229600, Glyma.13G236200, Glyma.13G236300, Glyma.13G236800, Glyma.13G242300, Glyma.13G251200, Glyma.13G286200, Glyma.13G287400, Glyma.13G307400, Glyma.13G372000,
Glyma.13G372800, Glyma.14G021900, Glyma.14G030900, Glyma.14G043900, Glyma.14G047000, Glyma.14G053400, Glyma.14G057500, Glyma.14G083100, Glyma.14G085400, Glyma.14G090000, Glyma.14G092800, Glyma.14G107100, Glyma.14G114700, Glyma.14G118700, Glyma.14G118800, Glyma.14G129400, Glyma.14G156800, Glyma.14G163300, Glyma.14G176100, Glyma.14G179000, Glyma.14G189200, Glyma.14G199100, Glyma.14G205600, Glyma.14G211200, Glyma.14G211800,
Glyma.14G215800, Glyma.15G001700, Glyma.15G021600, Glyma.15G021700, Glyma.15G021800, Glyma.15G029000, Glyma.15G036700, Glyma.15G055800, Glyma.15G071200, Glyma.15G074800, Glyma.15G076800, Glyma.15G104300, Glyma.15G107200, Glyma.15G111200, Glyma.15G123800, Glyma.15G143700, Glyma.15G150000, Glyma.15G153900, Glyma.15G168700, Glyma.15G176100, Glyma.15G196000, Glyma.15G211800, Glyma.15G223000, Glyma.15G231600, Glyma.15G245700,
Glyma.15G250400, Glyma.15G258800, Glyma.15G277000, Glyma.16G007000, Glyma.16G017400, Glyma.16G035700, Glyma.16G039500, Glyma.16G040000, Glyma.16G043700, Glyma.16G054200, Glyma.16G055100, Glyma.16G080300, Glyma.16G097800, Glyma.16G121300, Glyma.16G122400, Glyma.16G123900, Glyma.16G126900, Glyma.16G135400, Glyma.16G144200, Glyma.16G160600, Glyma.16G189100, Glyma.16G195300, Glyma.16G195800, Glyma.16G200400, Glyma.16G204600,
Glyma.16G209300, Glyma.17G009300, Glyma.17G011600, Glyma.17G015000, Glyma.17G033200, Glyma.17G044800, Glyma.17G046600, Glyma.17G064100, Glyma.17G069300, Glyma.17G069500, Glyma.17G072700, Glyma.17G073500, Glyma.17G086100, Glyma.17G093600, Glyma.17G099200, Glyma.17G118200, Glyma.17G126100, Glyma.17G128000, Glyma.17G132700, Glyma.17G133100, Glyma.17G137700, Glyma.17G147800, Glyma.17G152300, Glyma.17G164100, Glyma.17G164200,
Glyma.17G165200, Glyma.17G173000, Glyma.17G184000, Glyma.17G187000, Glyma.17G187800, Glyma.17G194900, Glyma.17G213600, Glyma.17G215100, Glyma.17G215600, Glyma.17G230700, Glyma.17G238400, Glyma.17G241500, Glyma.17G246700, Glyma.17G258800, Glyma.18G004900, Glyma.18G025700, Glyma.18G034600, Glyma.18G036500, Glyma.18G042100, Glyma.18G052400, Glyma.18G056200, Glyma.18G095600, Glyma.18G096400, Glyma.18G117700, Glyma.18G140500,
Glyma.18G153800, Glyma.18G164100, Glyma.18G173200, Glyma.18G189300, Glyma.18G202800, Glyma.18G207400, Glyma.18G219700, Glyma.18G231500, Glyma.18G247100, Glyma.18G261400, Glyma.18G265700, Glyma.18G265900, Glyma.18G266400, Glyma.18G284900, Glyma.18G285600, Glyma.18G287900, Glyma.18G292400, Glyma.19G004100, Glyma.19G004500, Glyma.19G018900, Glyma.19G040800, Glyma.19G043900, Glyma.19G046300, Glyma.19G067800, Glyma.19G073200,
Glyma.19G094800, Glyma.19G095400, Glyma.19G139000, Glyma.19G148500, Glyma.19G148800, Glyma.19G164800, Glyma.19G166500, Glyma.19G173500, Glyma.19G180600, Glyma.19G180900, Glyma.19G183600, Glyma.19G186200, Glyma.19G192900, Glyma.19G195000, Glyma.19G200000, Glyma.19G206100, Glyma.19G221800, Glyma.19G223300, Glyma.19G236500, Glyma.19G236600, Glyma.19G240700, Glyma.20G004900, Glyma.20G014300, Glyma.20G019500, Glyma.20G020300,
Glyma.20G052100, Glyma.20G052500, Glyma.20G064800, Glyma.20G081400, Glyma.20G082200, Glyma.20G082400, Glyma.20G087700, Glyma.20G096700, Glyma.20G103800, Glyma.20G105700, Glyma.20G120500, Glyma.20G136600, Glyma.20G141200, Glyma.20G142000, Glyma.20G154500, Glyma.20G174200, Glyma.20G181400, Glyma.20G187100, Glyma.20G189000, Glyma.20G195900, Glyma.20G207400, Glyma.20G211600, Glyma.20G227500, Glyma.20G227900, Glyma.20G240900,
Glyma.20G241100, Glyma.20G244600, Glyma.U007500, Glyma.U009600, Glyma.U013100, Glyma.U023600, Glyma.U027400, Glyma.U033600, Glyma.U036700
